Organism: Pseudoalteromonas porphyrae. Proteins placed by automatic annotation (unreviewed entries).

Sub-pathway: pyridoxal 5'-phosphate from pyridoxine 5'-phosphate
Step 1 of 1: pyridoxal 5'-phosphate synthase (EC 1.4.3.5). Genes: pdxH (ADS77_13210, A0A0N0LYM5)
  pyridoxine 5'-phosphate + O2 = pyridoxal 5'-phosphate + H2O2 [RHEA:15149]
  pyridoxamine 5'-phosphate + O2 + H2O = pyridoxal 5'-phosphate + H2O2 + NH4(+) [RHEA:15817]

Pathway: pyridoxal 5'-phosphate salvage (cofactor metabolism) in Pseudoalteromonas porphyrae.
